N(7)-methylguanine-tRNA biosynthesis in Enterocloster clostridioformis

Class: tRNA modification. Proteins placed by automatic annotation (unreviewed entries).

Member: tRNA (guanine(46)-N(7))-methyltransferase (EC 2.1.1.33). Genes: trmB (NCTC11224_00579, A0A174DQ00)
  guanosine(46) in tRNA + S-adenosyl-L-methionine = N(7)-methylguanosine(46) in tRNA + S-adenosyl-L-homocysteine [RHEA:42708]
